Proline degradation

Organism: Sesamum indicum
Source: Plant Reactome R-SIN-1119337; GO: L-proline catabolic process (GO:0006562)

Inferred computationally, by protein orthology, from the curated rice pathway; names of forms and residue numbers follow that pathway's proteins.

Parent pathway: Amino acid catabolism

Steps in order:

Reaction 1: Proline dehydrogenase
Reaction: FAD + L-Pro → FADH2 + 1PYR-5COOH
Takes place in: mitochondrial matrix
Catalysed by: LOC105177580, proline dehydrogenase activity (EC 1.5.5.2)
Where:
  L-Pro = L-proline zwitterion
  1PYR-5COOH = (S)-1-pyrroline-5-carboxylate
Followed by: step 2

Reaction 2: 1-pyrroline-5-carboxylate dehydrogenase
Reaction: H2O + 1PYR-5COOH [mitochondrial matrix] + NAD+ [mitochondrial matrix] → NADH [mitochondrial matrix] + L-Glu [mitochondrial matrix]
Catalysed by: Aldehyde dehydrogenase [mitochondrial matrix], L-glutamate gamma-semialdehyde dehydrogenase (NAD+) activity (EC 1.2.1.88)
Where:
  L-Glu = L-glutamate(1-)
  Aldehyde dehydrogenase = any of ALDH7B4, LOC105157191, SIN_1014201

Participating genes (4): ALDH7B4, LOC105157191, LOC105177580, SIN_1014201